(R)-mevalonate biosynthesis in Porcisia hertigi

Class: Metabolic intermediate biosynthesis. Proteins placed by automatic annotation (unreviewed entries).

Sub-pathway: (R)-mevalonate from acetyl-CoA
Step 3 of 3: hydroxymethylglutaryl-CoA reductase (NADPH) (EC 1.1.1.34). Genes: JKF63_03110 (A0A836IJ48)
  (R)-mevalonate + 2 NADP(+) + CoA = (3S)-3-hydroxy-3-methylglutaryl-CoA + 2 NADPH + 2 H(+) [RHEA:15989]
